3-phosphoinositide biosynthesis in Penicillium fuscoglaucum
Subsystem of Pfuscoglaucum (Penicillium-GEMs), a genome-scale metabolic model of Penicillium fuscoglaucum. It holds 3 reactions and 4 genes.
The model file names no subsystems; reactions are grouped by the subsystem or pathway that their identifiers have in BiGG, VMH, KEGG or MetaCyc, so a group may be only a fragment of its pathway.

- ATP + an L-1-phosphatidyl-inositol -> H+ + ADP + a 1-phosphatidyl-1D-myo-inositol 3-phosphate in the CCO-CYTOSOL. no name ENZRXN-17012, encoded by (PfusFM041S070-1g09645) and (PfusFM041S074-1g09873).
- ATP + a 1-phosphatidyl-1D-myo-inositol 3-phosphate -> ADP + H+ + 1-phosphatidyl-1D-myo-inositol 3,5-bisphosphate in the CCO-CYTOSOL. no name ENZRXN66-686, encoded by PfusFM041S001-1g00244.
- H2O + 1-phosphatidyl-1D-myo-inositol 3,5-bisphosphate -> phosphate + a 1-phosphatidyl-1D-myo-inositol 3-phosphate in the CCO-CYTOSOL. no name ENZRXN-17114, encoded by PfusFM041S028-6g05513.